Organism: Zea mays M37W
Source: MaizeGDB_E2P2_M37W E2P2 pathway table (computationally predicted pathway/genome database)

Steps:
1. (2E,6E)-farnesyl diphosphate => (-)-exo-α-bergamotene + diphosphate (EC 4.2.3.81)
   enzyme: exo-alpha-bergamotene synthase, encoded by Zm00032ab433760

Genes (1): Zm00032ab433760

This is the pathway bergamotene biosynthesis I

Identifier: PWY-6243
Pathway class: Bergamotene Biosynthesis
Linked pathways: (2E,6E)-farnesyl diphosphate -> trans, trans-farnesyl diphosphate biosynthesis
Expected taxonomic range: Viridiplantae
Expected taxonomic range: Viridiplantae
References: PMID 16418295, 17662687, 17829213

Summary (from the reference record of this pathway):
General Background The term "indirect defense" is used to describe a defense mechanism used by certain plants, in which herbivore damage induces the emission of volatile organic compounds that attract natural enemies of the herbivores [PMID 7753779, 11251117]. One of the plants that employ indirect defense is maize. After herbivory by lepidopteran larvae, maize releases a mixture of volatiles that is highly attractive to females of various parasitic wasp species including the braconid wasp Cotesia marginiventris [PMID 17829213]. The volatile oil mixture is complex, and contains a large number of mono- and sesquiterpenes, lipoxygenase pathway products, and indole. However, herbivore attack on the inbred line B73 induces a group of volatiles that includes only (E)-β-farnesene, (-)-exo-α-bergamotene, and seven additional sesquiterpene hydrocarbons in a fixed relative proportion [PMID 16418295]. Bergamotenes are sesquiterpenoids that are components of volatile oils from a number of plants. They function as insect repellents in some plants, although they may also function as attractants for certain organisms. There are several isomers of bergamotene, including (-)-endo-α-bergamotene, (+)-endo-β-bergamotene, (-)-exo-α-bergamotene and (+)-exo-beta-bergamotene. About This Pathway G-9837, a gene similar to terpene synthases, was isolated from a maize ESTs library [PMID 16418295] and shown to be responsible for the synthesis of the comnpounds in the volatile oil mixture. The gene was introduced into Arabidopsis thaliana for analysis of the mixture of sesquiterpenes produced by it's product, and the recombinant enzyme was shown to utilize (2E,6E)-farnesyl diphosphate and produce mainly (E)-β-farnesene and (-)-exo-α-bergamotene [PMID 16418295]. Another gene encoding a sesquiterpene synthase, G-11317, was cloned from lavender (Lavandula angustifolia) leaves and flowers. The enzyme transformed farnesyl diphosphate mainly to (-)-exo-α-bergamotene (74% of all products), and represented the first reported trans-α-bergamotene synthase [PMID 17662687]. A hexane extract from flowers of Lavandula angustifolia confirmed the presence of (-)-exo-α-bergamotene.
